Fatty acid biosynthesis in Novosphingobium ginsenosidimutans

Class: Lipid metabolism. Proteins placed by automatic annotation (unreviewed entries).

Member: enoyl-[acyl-carrier-protein] reductase (NADH) (EC 1.3.1.9). Genes: fabI (FRF71_06575, A0A5B8S434)
  a 2,3-saturated acyl-[ACP] + NAD(+) = a (2E)-enoyl-[ACP] + NADH + H(+) [RHEA:10240]
Member: beta-ketoacyl-[acyl-carrier-protein] synthase III (EC 2.3.1.180). Genes: fabH (FRF71_14440, A0A5B8S6M6)
  malonyl-[ACP] + acetyl-CoA + H(+) = 3-oxobutanoyl-[ACP] + CO2 + CoA [RHEA:12080]
Member: 3-oxoacyl-[acyl-carrier-protein] reductase (EC 1.1.1.100). Genes: fabG (FRF71_10465, A0A5B8SCD1)
  a (3R)-hydroxyacyl-[ACP] + NADP(+) = a 3-oxoacyl-[ACP] + NADPH + H(+) [RHEA:17397]
Member: beta-ketoacyl-[acyl-carrier-protein] synthase I (EC 2.3.1.41); beta-ketoacyl-[acyl-carrier-protein] synthase II (EC 2.3.1.179). Genes: fabF (FRF71_13025, A0A5B8S767)
  a fatty acyl-[ACP] + malonyl-[ACP] + H(+) = a 3-oxoacyl-[ACP] + holo-[ACP] + CO2 [RHEA:22836]
  (9Z)-hexadecenoyl-[ACP] + malonyl-[ACP] + H(+) = 3-oxo-(11Z)-octadecenoyl-[ACP] + holo-[ACP] + CO2 [RHEA:55040]
Other members. Genes: accB (FRF71_12265, A0A5B8S7P6), acpP (FRF71_13020, A0A5B8S8R3)
